L-histidine biosynthesis in Micromonospora sediminicola

Class: Amino-acid biosynthesis. Proteins placed by automatic annotation (unreviewed entries).

Sub-pathway: L-histidine from 5-phospho-alpha-D-ribose 1-diphosphate
Step 1 of 9: ATP phosphoribosyltransferase (EC 2.4.2.17). Genes: hisG (GA0070622_4429, A0A1A9BDY2)
  1-(5-phospho-beta-D-ribosyl)-ATP + diphosphate = 5-phospho-alpha-D-ribose 1-diphosphate + ATP [RHEA:18473]
Step 2 of 9: phosphoribosyl-ATP diphosphatase (EC 3.6.1.31). Genes: GA0070622_4430 (A0A1A9BEI4)
  1-(5-phospho-beta-D-ribosyl)-ATP + H2O = 1-(5-phospho-beta-D-ribosyl)-5'-AMP + diphosphate + H(+) [RHEA:22828]
Step 3 of 9: phosphoribosyl-AMP cyclohydrolase (EC 3.5.4.19); phosphoribosyl-ATP diphosphatase (EC 3.6.1.31). Genes: hisI (GA0070622_2357, A0A1A9B8C7)
  1-(5-phospho-beta-D-ribosyl)-5'-AMP + H2O = 1-(5-phospho-beta-D-ribosyl)-5-[(5-phospho-beta-D-ribosylamino)methylideneamino]imidazole-4-carboxamide [RHEA:20049]
  1-(5-phospho-beta-D-ribosyl)-ATP + H2O = 1-(5-phospho-beta-D-ribosyl)-5'-AMP + diphosphate + H(+) [RHEA:22828]
Step 4 of 9: 1-(5-phosphoribosyl)-5-[(5-phosphoribosylamino)methylideneamino]imidazole-4-carboxamide isomerase (EC 5.3.1.16). Genes: hisA (GA0070622_2338, A0A1A9B8N5)
  1-(5-phospho-beta-D-ribosyl)-5-[(5-phospho-beta-D-ribosylamino)methylideneamino]imidazole-4-carboxamide = 5-[(5-phospho-1-deoxy-D-ribulos-1-ylimino)methylamino]-1-(5-phospho-beta-D-ribosyl)imidazole-4-carboxamide [RHEA:15469]
Step 5 of 9: imidazole glycerol-phosphate synthase (EC 4.3.2.10). Genes: hisF (GA0070622_2343, A0A1A9B8P1)
  5-[(5-phospho-1-deoxy-D-ribulos-1-ylimino)methylamino]-1-(5-phospho-beta-D-ribosyl)imidazole-4-carboxamide + L-glutamine = D-erythro-1-(imidazol-4-yl)glycerol 3-phosphate + 5-amino-1-(5-phospho-beta-D-ribosyl)imidazole-4-carboxamide + L-glutamate + H(+) [RHEA:24793]
Step 5 of 9: imidazole glycerol-phosphate synthase (EC 4.3.2.10); glutaminase (EC 3.5.1.2). Genes: hisH (GA0070622_2336, A0A1A9B8W9)
  5-[(5-phospho-1-deoxy-D-ribulos-1-ylimino)methylamino]-1-(5-phospho-beta-D-ribosyl)imidazole-4-carboxamide + L-glutamine = D-erythro-1-(imidazol-4-yl)glycerol 3-phosphate + 5-amino-1-(5-phospho-beta-D-ribosyl)imidazole-4-carboxamide + L-glutamate + H(+) [RHEA:24793]
  L-glutamine + H2O = L-glutamate + NH4(+) [RHEA:15889]
Step 6 of 9: imidazoleglycerol-phosphate dehydratase (EC 4.2.1.19). Genes: hisB (GA0070622_2334, A0A1A9B744)
  D-erythro-1-(imidazol-4-yl)glycerol 3-phosphate = 3-(imidazol-4-yl)-2-oxopropyl phosphate + H2O [RHEA:11040]
Step 7 of 9: histidinol-phosphate transaminase (EC 2.6.1.9). Genes: hisC (GA0070622_2333, A0A1A9B8N0)
  L-histidinol phosphate + 2-oxoglutarate = 3-(imidazol-4-yl)-2-oxopropyl phosphate + L-glutamate [RHEA:23744]
Step 8 of 9: histidinol-phosphatase (EC 3.1.3.15). Genes: GA0070622_1542 (A0A1A9B6B5)
  L-histidinol phosphate + H2O = L-histidinol + phosphate [RHEA:14465]
Step 9 of 9: histidinol dehydrogenase (EC 1.1.1.23). Genes: hisD (GA0070622_2332, A0A1A9B8A7)
  L-histidinol + 2 NAD(+) + H2O = L-histidine + 2 NADH + 3 H(+) [RHEA:20641]
